Pyruvate metabolism in Bipolaris sorokiniana
Subsystem of Bipolaris_sorokiniana_COBRApy_compatible (JorgeAEP/JorgeEspejel_MasterThesis), a genome-scale metabolic model of Bipolaris sorokiniana. It holds 38 reactions and 79 genes.

1. (S)-lactate:ferricytochrome-c 2-oxidoreductase (R00196), EC 1.1.2.3
   2 Ferricytochrome c + (S)-Lactate <=> Pyruvate + 2 H+ + 2 Ferrocytochrome c  (system)
   Genes: COCSADRAFT_123887 or COCSADRAFT_94036
   Note: Included by getKEGGModelForOrganism (using HMMs)

2. pyruvate:thiamin diphosphate acetaldehydetransferase (decarboxylating) (R00014), EC 1.2.4.1, 2.2.1.6, 4.1.1.1
   Pyruvate + Thiamin diphosphate => CO2 + 2-(alpha-Hydroxyethyl)thiamine diphosphate  (system)
   Genes: COCSADRAFT_190762 or COCSADRAFT_184074 or COCSADRAFT_79977 or COCSADRAFT_165047 or COCSADRAFT_202560 or COCSADRAFT_40517
   Note: Included by getKEGGModelForOrganism (using HMMs)

3. 2-(alpha-Hydroxyethyl)thiamine diphosphate:lipoamide (R03270), EC 1.2.4.1
   2-(alpha-Hydroxyethyl)thiamine diphosphate + Enzyme N6-(lipoyl)lysine <=> Thiamin diphosphate + [Dihydrolipoyllysine-residue acetyltransferase] S-acetyldihydrolipoyllysine  (system)
   Genes: COCSADRAFT_190762 or COCSADRAFT_184074
   Note: Included by getKEGGModelForOrganism (using HMMs)

4. acetyl-CoA:enzyme N6-(dihydrolipoyl)lysine S-acetyltransferase (R02569), EC 2.3.1.12
   Acetyl-CoA + Enzyme N6-(dihydrolipoyl)lysine <=> CoA + [Dihydrolipoyllysine-residue acetyltransferase] S-acetyldihydrolipoyllysine  (system)
   Genes: COCSADRAFT_222152
   Note: Included by getKEGGModelForOrganism (using HMMs)

5. (R)-lactate:ferricytochrome-c 2-oxidoreductase (R00197), EC 1.1.2.4
   2 Ferricytochrome c + (R)-Lactate <=> Pyruvate + 2 H+ + 2 Ferrocytochrome c  (system)
   Genes: COCSADRAFT_35577 or COCSADRAFT_127252 or COCSADRAFT_33449
   Note: Included by getKEGGModelForOrganism (using HMMs)

6. ATP:pyruvate 2-O-phosphotransferase (R00200), EC 2.7.1.40
   ATP + Pyruvate <=> ADP + Phosphoenolpyruvate  (system)
   Genes: COCSADRAFT_170257
   Note: Included by getKEGGModelForOrganism (using HMMs)

7. ATP:oxaloacetate carboxy-lyase (transphosphorylating;phosphoenolpyruvate-forming) (R00341), EC 4.1.1.49
   ATP + Oxaloacetate <=> ADP + CO2 + Phosphoenolpyruvate  (system)
   Genes: COCSADRAFT_79334
   Note: Included by getKEGGModelForOrganism (using HMMs)

8. NTP:pyruvate O2-phosphotransferase (R02320), EC 2.7.1.40
   Pyruvate + Nucleoside triphosphate <=> Phosphoenolpyruvate + NDP  (system)
   Genes: COCSADRAFT_170257
   Note: Included by getKEGGModelForOrganism (using HMMs)

9. (S)-malate:NAD+ oxidoreductase (decarboxylating) (R00214), EC 1.1.1.38, 1.1.1.39
   NAD+ + (S)-Malate <=> NADH + CO2 + Pyruvate + H+  (system)
   Genes: COCSADRAFT_186361 or COCSADRAFT_85454
   Note: Included by getKEGGModelForOrganism (using HMMs)

10. (S)-malate:NADP+ oxidoreductase(oxaloacetate-decarboxylating) (R00216), EC 1.1.1.40
   NADP+ + (S)-Malate <=> NADPH + CO2 + Pyruvate + H+  (system)
   Genes: COCSADRAFT_186361 or COCSADRAFT_85454
   Note: Included by getKEGGModelForOrganism (using HMMs)

11. pyruvate:carbon-dioxide ligase (ADP-forming) (R00344), EC 6.4.1.1
   ATP + Pyruvate + HCO3- <=> ADP + Orthophosphate + Oxaloacetate  (system)
   Genes: COCSADRAFT_38783
   Note: Included by getKEGGModelForOrganism (using HMMs)

12. (S)-malate:NAD+ oxidoreductase (R00342), EC 1.1.1.37, 1.1.1.299
   NAD+ + (S)-Malate <=> NADH + Oxaloacetate + H+  (system)
   Genes: COCSADRAFT_38228 or COCSADRAFT_34301
   Note: Included by getKEGGModelForOrganism (using HMMs)

13. (S)-lactate:NAD+ oxidoreductase (R00703), EC 1.1.1.27
   NAD+ + (S)-Lactate <=> NADH + Pyruvate + H+  (system)
   Genes: COCSADRAFT_30982 or COCSADRAFT_173504
   Note: Included by getKEGGModelForOrganism (using HMMs)

14. (R)-lactate:NAD+ oxidoreductase (R00704), EC 1.1.1.28
   NAD+ + (R)-Lactate <=> NADH + Pyruvate + H+  (system)
   Genes: COCSADRAFT_39975 or COCSADRAFT_197463 or COCSADRAFT_344647
   Note: Included by getKEGGModelForOrganism (using HMMs)

15. (R)-2-hydroxyglutarate:pyruvate oxidoreductase [(R)-lactate-forming] (R11593), EC 1.1.99.40
   Pyruvate + (R)-2-Hydroxyglutarate <=> 2-Oxoglutarate + (R)-Lactate  (system)
   Genes: COCSADRAFT_82172
   Note: Included by getKEGGModelForOrganism (using HMMs)

16. acetyl-CoA:2-oxoglutarate C-acetyltransferase (thioester-hydrolysing, carboxymethyl forming) (R00271), EC 2.3.3.14
   H2O + Acetyl-CoA + 2-Oxoglutarate <=> CoA + (R)-2-Hydroxybutane-1,2,4-tricarboxylate  (system)
   Genes: COCSADRAFT_32571
   Note: Included by getKEGGModelForOrganism (using HMMs)

17. (R)-S-lactoylglutathione hydrolase (R01736), EC 3.1.2.6
   H2O + (R)-S-Lactoylglutathione <=> Glutathione + (R)-Lactate  (system)
   Genes: COCSADRAFT_199303
   Note: Included by getKEGGModelForOrganism (using HMMs)

18. (R)-S-lactoylglutathione methylglyoxal-lyase (isomerizing) (R02530), EC 4.4.1.5
   (R)-S-Lactoylglutathione <=> Glutathione + Methylglyoxal  (system)
   Genes: COCSADRAFT_36917
   Note: Included by getKEGGModelForOrganism (using HMMs)

19. (S)-lactaldehyde:NADP+ oxidoreductase (R02260), EC 1.1.1.283, 1.2.1.49
   NADP+ + (S)-Lactaldehyde <=> NADPH + H+ + Methylglyoxal  (system)
   Genes: COCSADRAFT_97874
   Note: Included by getKEGGModelForOrganism (using HMMs)

20. (R)-lactaldehyde:NAD+ oxidoreductase (R02527), EC 1.1.1.78, 1.1.1.79
   NAD+ + (R)-Lactaldehyde <=> NADH + H+ + Methylglyoxal  (system)
   Genes: COCSADRAFT_32351
   Note: Included by getKEGGModelForOrganism (using HMMs)

21. (R)-lactate hydro-lyase (R09796), EC 4.2.1.130
   (R)-Lactate <=> H2O + Methylglyoxal  (system)
   Genes: COCSADRAFT_222291
   Note: Included by getKEGGModelForOrganism (using HMMs)

22. (S)-lactate:oxygen 2-oxidoreductase (decarboxylating) (R00319), EC 1.13.12.4
   Oxygen + (S)-Lactate <=> H2O + CO2 + Acetate  (system)
   Genes: COCSADRAFT_31848
   Note: Included by getKEGGModelForOrganism (using HMMs)

23. acetyl-CoA hydrolase (R00227), EC 3.1.2.1
   H2O + Acetyl-CoA <=> CoA + Acetate  (system)
   Genes: COCSADRAFT_145897
   Note: Included by getKEGGModelForOrganism (using HMMs)

24. ATP:acetate phosphotransferase (R00315), EC 2.7.2.1, 2.7.2.15
   ATP + Acetate <=> ADP + Acetyl phosphate  (system)
   Genes: COCSADRAFT_37544
   Note: Included by getKEGGModelForOrganism (using HMMs)

25. ATP:acetate adenylyltransferase (R00316), EC 6.2.1.1
   ATP + Acetate <=> Diphosphate + Acetyl adenylate  (system)
   Genes: COCSADRAFT_208038 or COCSADRAFT_315683 or COCSADRAFT_98455
   Note: Included by getKEGGModelForOrganism (using HMMs)

26. acetyl adenylate:CoA acetyltransferase (R00236), EC 6.2.1.1
   CoA + Acetyl adenylate <=> AMP + Acetyl-CoA  (system)
   Genes: COCSADRAFT_208038 or COCSADRAFT_315683 or COCSADRAFT_98455
   Note: Included by getKEGGModelForOrganism (using HMMs)

27. acetaldehyde:NAD+ oxidoreductase (CoA-acetylating) (R00228), EC 1.2.1.10
   NAD+ + CoA + Acetaldehyde <=> NADH + Acetyl-CoA + H+  (system)
   Genes: COCSADRAFT_37131
   Note: Included by getKEGGModelForOrganism (using HMMs)

28. acetyl-CoA:acetyl-CoA C-acetyltransferase (R00238), EC 2.3.1.9, 2.3.1.16
   2 Acetyl-CoA <=> CoA + Acetoacetyl-CoA  (system)
   Genes: COCSADRAFT_38201 or COCSADRAFT_32931 or COCSADRAFT_37728 or COCSADRAFT_39866 or COCSADRAFT_133237 or COCSADRAFT_120981
   Note: Included by getKEGGModelForOrganism (using HMMs)

29. acetyl-CoA:glyoxylate C-acetyltransferase (thioester-hydrolysing, carboxymethyl-forming); (R00472), EC 2.3.3.9
   CoA + (S)-Malate <=> H2O + Acetyl-CoA + Glyoxylate  (system)
   Genes: COCSADRAFT_31909
   Note: Included by getKEGGModelForOrganism (using HMMs)

30. acetyl-CoA:carbon-dioxide ligase (ADP-forming) (R00742), EC 6.4.1.2
   ATP + Acetyl-CoA + HCO3- <=> ADP + Orthophosphate + Malonyl-CoA  (system)
   Genes: COCSADRAFT_91374 or COCSADRAFT_144039 or COCSADRAFT_38783 or COCSADRAFT_302247
   Note: Included by getKEGGModelForOrganism (using HMMs)

31. acetyl-CoA:3-methyl-2-oxobutanoate C-acetyltransferase (thioester-hydrolysing, carboxymethyl-forming); (R01213), EC 2.3.3.13
   CoA + alpha-Isopropylmalate <=> H2O + Acetyl-CoA + 3-Methyl-2-oxobutanoic acid  (system)
   Genes: COCSADRAFT_185654
   Note: Included by getKEGGModelForOrganism (using HMMs)

32. acetaldehyde:NAD+ oxidoreductase (R00710), EC 1.2.1.3, 1.2.1.5
   H2O + NAD+ + Acetaldehyde <=> NADH + Acetate + H+  (system)
   Genes: COCSADRAFT_28936 or COCSADRAFT_159481 or COCSADRAFT_183174 or COCSADRAFT_131194 or COCSADRAFT_39894 or COCSADRAFT_126205 or COCSADRAFT_106262 or COCSADRAFT_151909 or COCSADRAFT_351678
   Note: Included by getKEGGModelForOrganism (using HMMs)

33. acetaldehyde:NADP+ oxidoreductase (R00711), EC 1.2.1.4, 1.2.1.5, 1.2.1.-
   H2O + NADP+ + Acetaldehyde <=> NADPH + Acetate + H+  (system)
   Genes: COCSADRAFT_32828
   Note: Included by getKEGGModelForOrganism (using HMMs)

34. ethanol:NADP+ oxidoreductase (R00746), EC 1.1.1.2, 1.1.1.71
   NADP+ + Ethanol <=> NADPH + H+ + Acetaldehyde  (system)
   Genes: COCSADRAFT_190646 or COCSADRAFT_28095 or COCSADRAFT_32054 or COCSADRAFT_41905 or COCSADRAFT_89350 or COCSADRAFT_90781 or COCSADRAFT_238671
   Note: Included by getKEGGModelForOrganism (using HMMs)

35. ethanol:NAD+ oxidoreductase (R00754), EC 1.1.1.1, 1.1.1.71
   NAD+ + Ethanol <=> NADH + H+ + Acetaldehyde  (system)
   Genes: COCSADRAFT_128373 or COCSADRAFT_105805 or COCSADRAFT_91429 or COCSADRAFT_102345 or COCSADRAFT_31931 or COCSADRAFT_37131
   Note: Included by getKEGGModelForOrganism (using HMMs)

36. (S)-malate hydro-lyase (fumarate-forming) (R01082), EC 4.2.1.2
   (S)-Malate <=> H2O + Fumarate  (system)
   Genes: COCSADRAFT_142465
   Note: Included by getKEGGModelForOrganism (using HMMs)

37. succinate:quinone oxidoreductase (R02164), EC 1.3.5.1
   Succinate + Quinone <=> Fumarate + Hydroquinone (C15603)  (system)
   Genes: COCSADRAFT_120336 or COCSADRAFT_166012 or COCSADRAFT_122288 or COCSADRAFT_34123 or COCSADRAFT_340668 or COCSADRAFT_203527
   Note: Included by getKEGGModelForOrganism (using HMMs)

38. enzyme N6-(dihydrolipoyl)lysine:NAD+ oxidoreductase (R07618), EC 1.8.1.4
   NAD+ + Enzyme N6-(dihydrolipoyl)lysine <=> NADH + H+ + Enzyme N6-(lipoyl)lysine  (system)
   Genes: COCSADRAFT_197988
   Note: Included by getKEGGModelForOrganism (using HMMs)